DTTP biosynthesis in Trueperella pecoris

Class: Pyrimidine metabolism. Proteins placed by automatic annotation (unreviewed entries).

Member: thymidylate synthase (EC 2.1.1.45). Genes: thyA (INS88_02870, A0A7M1QVU8)
  dUMP + (6R)-5,10-methylene-5,6,7,8-tetrahydrofolate = 7,8-dihydrofolate + dTMP [RHEA:12104]
